FAD biosynthesis in Zalophus californianus

Class: Cofactor biosynthesis. Proteins placed by automatic annotation (unreviewed entries).

Sub-pathway: FAD from FMN
Step 1 of 1: FAD synthase (EC 2.7.7.2). Genes: FLAD1 (A0A6J2EET8)
  FMN + ATP + H(+) = FAD + diphosphate [RHEA:17237]
